A KEGG organism pathway
Organism: Thermoanaerobacter wiegelii (Prokaryotes > Bacteria > Clostridia > Thermoanaerobacter)
Projected from a reference pathway through KEGG orthologs, so not all of it need apply to this organism.

Reaction sequence 1 (genes listed for only part of it):
(1) D-Glyceraldehyde 3-phosphate + Pyruvate <=> 1-Deoxy-D-xylulose 5-phosphate. Pyruvate + D-Glyceraldehyde 3-phosphate <=> 1-Deoxy-D-xylulose 5-phosphate + CO2 (R05636, EC 2.2.1.7). Catalysed by 1-deoxy-D-xylulose-5-phosphate synthase: Thewi_1247.
(2) 1-Deoxy-D-xylulose 5-phosphate => 2-C-Methyl-D-erythritol 4-phosphate. 2-C-Methyl-D-erythritol 4-phosphate + NADP+ <=> 1-Deoxy-D-xylulose 5-phosphate + NADPH + H+ (R05688, EC 1.1.1.267). Catalysed by 1-deoxy-D-xylulose-5-phosphate reductoisomerase: Thewi_1358.
(3) 2-C-Methyl-D-erythritol 4-phosphate => 4-(Cytidine 5'-diphospho)-2-C-methyl-D-erythritol. 2-C-Methyl-D-erythritol 4-phosphate + CTP <=> 4-(Cytidine 5'-diphospho)-2-C-methyl-D-erythritol + Diphosphate (R05633, EC 2.7.7.60). Catalysed by 2-C-methyl-D-erythritol 4-phosphate cytidylyltransferase: Thewi_2283.
(4) 4-(Cytidine 5'-diphospho)-2-C-methyl-D-erythritol => 2-Phospho-4-(cytidine 5'-diphospho)-2-C-methyl-D-erythritol. 4-(Cytidine 5'-diphospho)-2-C-methyl-D-erythritol + ATP <=> 2-Phospho-4-(cytidine 5'-diphospho)-2-C-methyl-D-erythritol + ADP (R05634, EC 2.7.1.148). Catalysed by 4-diphosphocytidyl-2-C-methyl-D-erythritol kinase: Thewi_2565.
(5) 2-Phospho-4-(cytidine 5'-diphospho)-2-C-methyl-D-erythritol => 2-C-Methyl-D-erythritol 2,4-cyclodiphosphate. 2-Phospho-4-(cytidine 5'-diphospho)-2-C-methyl-D-erythritol <=> 2-C-Methyl-D-erythritol 2,4-cyclodiphosphate + CMP (R05637, EC 4.6.1.12). Catalysed by 2-C-methyl-D-erythritol 2,4-cyclodiphosphate synthase: Thewi_2281.
(6) 2-C-Methyl-D-erythritol 2,4-cyclodiphosphate => 1-Hydroxy-2-methyl-2-butenyl 4-diphosphate. 2-C-Methyl-D-erythritol 2,4-cyclodiphosphate + 2 Reduced ferredoxin <=> 1-Hydroxy-2-methyl-2-butenyl 4-diphosphate + H2O + 2 Oxidized ferredoxin (R08689, EC 1.17.7.1). Catalysed by (E)-4-hydroxy-3-methylbut-2-enyl-diphosphate synthase: Thewi_1356. Alternatively: 1-Hydroxy-2-methyl-2-butenyl 4-diphosphate + H2O + Oxidized flavodoxin <=> 2-C-Methyl-D-erythritol 2,4-cyclodiphosphate + Reduced flavodoxin (R10859, EC 1.17.7.3). Catalysed by (E)-4-hydroxy-3-methylbut-2-enyl-diphosphate synthase: Thewi_1356.
(7) 1-Hydroxy-2-methyl-2-butenyl 4-diphosphate => Isopentenyl diphosphate. 1-Hydroxy-2-methyl-2-butenyl 4-diphosphate + 2 Reduced ferredoxin + 2 H+ <=> Isopentenyl diphosphate + 2 Oxidized ferredoxin + H2O (R05884, EC 1.17.7.4). Catalysed by 4-hydroxy-3-methylbut-2-en-1-yl diphosphate reductase: Thewi_1307.
(8) Isopentenyl diphosphate <=> Dimethylallyl diphosphate. Reaction R01123. No gene is listed for this step.

Reaction sequence 2:
(1) Dimethylallyl diphosphate + Isopentenyl diphosphate => Geranyl diphosphate. Dimethylallyl diphosphate + Isopentenyl diphosphate <=> Diphosphate + Geranyl diphosphate (R01658, EC 2.5.1.1). Catalysed by geranylgeranyl diphosphate synthase, type II: Thewi_1245.
(2) Geranyl diphosphate + Isopentenyl diphosphate => trans,trans-Farnesyl diphosphate. Geranyl diphosphate + Isopentenyl diphosphate <=> Diphosphate + trans,trans-Farnesyl diphosphate (R02003, EC 2.5.1.10). Catalysed by geranylgeranyl diphosphate synthase, type II: Thewi_1245.
(3) trans,trans-Farnesyl diphosphate + Isopentenyl diphosphate => Geranylgeranyl diphosphate. trans,trans-Farnesyl diphosphate + Isopentenyl diphosphate <=> Diphosphate + Geranylgeranyl diphosphate (R02061, EC 2.5.1.29). Catalysed by geranylgeranyl diphosphate synthase, type II: Thewi_1245.

Further reactions:
* Acetyl-CoA <=> Acetoacetyl-CoA. 2 Acetyl-CoA <=> CoA + Acetoacetyl-CoA (R00238, EC 2.3.1.9). Catalysed by acetyl-CoA C-acetyltransferase: Thewi_0622.
* 1-Hydroxy-2-methyl-2-butenyl 4-diphosphate => Dimethylallyl diphosphate. Dimethylallyl diphosphate + 2 Oxidized ferredoxin + H2O <=> 1-Hydroxy-2-methyl-2-butenyl 4-diphosphate + 2 Reduced ferredoxin + 2 H+ (R08210, EC 1.17.7.4). Catalysed by 4-hydroxy-3-methylbut-2-en-1-yl diphosphate reductase: Thewi_1307.
* trans,trans-Farnesyl diphosphate => di-trans,poly-cis-Undecaprenyl diphosphate. trans,trans-Farnesyl diphosphate + 8 Isopentenyl diphosphate <=> di-trans,poly-cis-Undecaprenyl diphosphate + 8 Diphosphate (R06447, EC 2.5.1.31). Catalysed by undecaprenyl diphosphate synthase: Thewi_1360.

Name of this pathway: Terpenoid backbone biosynthesis - Thermoanaerobacter wiegelii
KEGG pathway twi00900
Class: Metabolism > Metabolism of terpenoids and polyketides
